Organism: Coleophoma cylindrospora. Proteins placed by automatic annotation (unreviewed entries).

Other members. Genes: BP6252_00172 (A0A3D8SP97)

Pathway: IMP biosynthesis via salvage pathway (purine metabolism) in Coleophoma cylindrospora.
